Organism: Oropetium thomaeum
Source: MapMan bin assignment (PLAZA 5.0)

ATP sulfurylase (2):
Ot_Chr4_g07523 Ot_Chr6_g23829

Adenosine phosphosulfate kinase (2):
Ot_Chr7_g16608, Ot_Chr4_g00424

(phospho)adenosine phosphosulfate reductase (1):
Ot_Chr7_g13435

Fd-dependent sulfite reductase (1):
Ot_Chr5_g03469

MapMan bin: Nutrient uptake > sulfur assimilation > sulfate assimilation
Identifier: 25.2.1
Parent bin: Nutrient uptake > sulfur assimilation
Child terms with annotated genes: Nutrient uptake > sulfur assimilation > sulfate assimilation > ATP sulfurylase (APS) (2); Nutrient uptake > sulfur assimilation > sulfate assimilation > adenosine phosphosulfate kinase (APK) (2); Nutrient uptake > sulfur assimilation > sulfate assimilation > (phospho)adenosine phosphosulfate reductase (APR) (1); Nutrient uptake > sulfur assimilation > sulfate assimilation > Fd-dependent sulfite reductase (SIR) (1)
